One subsystem of EMBL GEMs Nocardiopsis flavescens CGMCC 4 5723, a genome-scale metabolic model of Nocardiopsis flavescens CGMCC 4 5723: 4 reactions and 5 genes.
The model file names no subsystems; reactions are grouped by the subsystem or pathway that their identifiers have in BiGG, VMH, KEGG or MetaCyc, so a group may be only a fragment of its pathway.

- H2O + Acetamide -> Acetate + Ammonium in the cytosol. Amidase (EC 3.5.1.4), encoded by WP_073378852.1.
- Choline + NAD+ -> Betaine aldehyde + H+ + NADH in the cytosol. Choline dehydrogenase (EC 1.1.1.1), encoded by WP_073380650.1 or WP_073383691.1.
- D-Alanine + H2O + O2 -> Hydrogen peroxide + Ammonium + Pyruvate in the cytosol. D amino acid oxidase (EC 1.4.3.3), encoded by WP_073375086.1.
- L-Alanine + Reduced glutathione -> Cys-Gly + 5 L Glutamyl L alanine in the cytosol. G glutamyltransferase (EC 2.3.2.2), encoded by WP_073375720.1.

Subsystem: Other Amino Acid Metabolism